MapMan bin: Lipid metabolism > glycerolipid biosynthesis > phosphatidate > plastidial phosphatidate biosynthesis
Species: Musa acuminata
Database: MapMan bin assignment (PLAZA 5.0)
Identifier: 5.2.1.1
Parent bin: Lipid metabolism > glycerolipid biosynthesis > phosphatidate
Child terms with annotated genes: Lipid metabolism > glycerolipid biosynthesis > phosphatidate > plastidial phosphatidate biosynthesis > dihydroxyacetone phosphate reductase (SFD1) (1); Lipid metabolism > glycerolipid biosynthesis > phosphatidate > plastidial phosphatidate biosynthesis > glycerol-3-phosphate acyltransferase (ATS1) (3); Lipid metabolism > glycerolipid biosynthesis > phosphatidate > plastidial phosphatidate biosynthesis > lysophosphatidate acyltransferase (ATS2) (2)

Lipid metabolism > glycerolipid biosynthesis > phosphatidate > plastidial phosphatidate biosynthesis > dihydroxyacetone phosphate reductase (SFD1) (1):
Ma04_g00120

Lipid metabolism > glycerolipid biosynthesis > phosphatidate > plastidial phosphatidate biosynthesis > glycerol-3-phosphate acyltransferase (ATS1) (3):
Ma05_g03390 Ma02_g11580 Ma04_g33960

Lipid metabolism > glycerolipid biosynthesis > phosphatidate > plastidial phosphatidate biosynthesis > lysophosphatidate acyltransferase (ATS2) (2):
Ma05_g12640, Ma04_g20850
